Protein translocation > peroxisome > importomer translocation system > receptor monoubiquitination system > membrane anchor component Pex22
Glycine max, MapMan bin assignment (PLAZA 5.0)

Identifier: 23.4.1.3.3
Parent bin: Protein translocation > peroxisome > importomer translocation system > receptor monoubiquitination system

Genes assigned to this bin (2):
- LOC100804178 (peroxisome biogenesis protein 22)
- LOC100805809 (peroxisome biogenesis protein 22)
